MapMan bin: Protein modification > cysteine disulfide formation > chloroplast > protein disulfide isomerase (SCO2/CYO1)
Species: Brassica oleracea
Database: MapMan bin assignment (PLAZA 5.0)
Identifier: 18.12.2.3
Parent bin: Protein modification > cysteine disulfide formation > chloroplast

Genes assigned to this bin (1):
- BolC5t33329H
